Propanoate metabolism - Agromyces archimandritae
KEGG pathway aarc00640
Organism: Agromyces archimandritae (Prokaryotes > Bacteria > Actinomycetota > Agromyces)
Projected from a reference pathway through KEGG orthologs, so not all of it need apply to this organism.
Class: Metabolism > Carbohydrate metabolism

Reactions
  Propanoyl-CoA <=> Propenoyl-CoA. Propanoyl-CoA + Oxygen <=> Propenoyl-CoA + Hydrogen peroxide (R12356, EC 1.3.3.6). Catalysed by acyl-CoA oxidase: G127AT_05115.
  Propenoyl-CoA <=> 3-Hydroxypropionyl-CoA. 3-Hydroxypropionyl-CoA <=> Propenoyl-CoA + H2O (R03045, EC 4.2.1.17). Catalysed by 3-hydroxyacyl-CoA dehydrogenase / enoyl-CoA hydratase / 3-hydroxybutyryl-CoA epimerase: G127AT_10745.
  3-Oxopropanoate => Acetyl-CoA. 3-Oxopropanoate + CoA + NAD+ <=> Acetyl-CoA + CO2 + NADH + H+ (R00705, EC 1.2.1.18, 1.2.1.27). Catalysed by malonate-semialdehyde dehydrogenase (acetylating) / methylmalonate-semialdehyde dehydrogenase: G127AT_07145.
  3-Oxopropanoate => Acetyl-CoA. 3-Oxopropanoate + CoA + NADP+ <=> Acetyl-CoA + CO2 + NADPH + H+ (R00706, EC 1.2.1.18). Catalysed by malonate-semialdehyde dehydrogenase (acetylating) / methylmalonate-semialdehyde dehydrogenase: G127AT_07145.
  Propanoyl-CoA => (S)-Methylmalonyl-CoA. ATP + Propanoyl-CoA + HCO3- <=> ADP + Orthophosphate + (S)-Methylmalonyl-CoA (R01859, EC 6.4.1.3). Catalysed by acetyl-CoA/propionyl-CoA/long-chain acyl-CoA carboxylase, biotin carboxylase, biotin carboxyl carrier protein: G127AT_03515, G127AT_13950; propionyl-CoA/long-chain acyl-CoA carboxylase carboxyl transferase subunit: G127AT_03455.
  2-Methylcitrate => (Z)-But-2-ene-1,2,3-tricarboxylate. 2-Methylcitrate <=> (Z)-But-2-ene-1,2,3-tricarboxylate + H2O (R04424, EC 4.2.1.79). Catalysed by 2-methylcitrate dehydratase: G127AT_08760.
  (2S,3R)-3-Hydroxybutane-1,2,3-tricarboxylate <=> Succinate. (2S,3R)-3-Hydroxybutane-1,2,3-tricarboxylate <=> Pyruvate + Succinate (R00409, EC 4.1.3.30). Catalysed by methylisocitrate lyase: prpB (G127AT_08765).
  Propanoyl-CoA <=> Propionyladenylate. Propionyladenylate + CoA <=> AMP + Propanoyl-CoA (R00926, EC 6.2.1.1, 6.2.1.17). Catalysed by acetyl-CoA synthetase: acs (G127AT_04140); propionyl-CoA synthetase: G127AT_14260.
  Propionyladenylate <=> Propanoate. ATP + Propanoate <=> Diphosphate + Propionyladenylate (R01354, EC 6.2.1.1, 6.2.1.17). Catalysed by acetyl-CoA synthetase: acs; propionyl-CoA synthetase: G127AT_14260.
  Propanoyl phosphate <=> Propanoyl-CoA. Propanoyl-CoA + Orthophosphate <=> Propanoyl phosphate + CoA (R00921, EC 2.3.1.8). Catalysed by phosphate acetyltransferase: pta (G127AT_11255).
  Thiamin diphosphate + 2-Oxobutanoate => 2-(alpha-Hydroxypropyl)thiamine diphosphate. 2-Oxobutanoate + Thiamin diphosphate <=> 2-(alpha-Hydroxypropyl)thiamine diphosphate + CO2 (R10996, EC 1.2.4.4). Catalysed by 2-oxoisovalerate dehydrogenase E1 component subunit alpha: pdhA (G127AT_00115), pdhA (G127AT_02065), G127AT_07930; 2-oxoisovalerate dehydrogenase E1 component subunit beta: G127AT_00110, G127AT_02060, G127AT_07935.
  2-(alpha-Hydroxypropyl)thiamine diphosphate + Enzyme N6-(lipoyl)lysine <=> Enzyme N6-(S-propyldihydrolipoyl)lysine + Thiamin diphosphate (R10997, EC 1.2.4.4). Catalysed by 2-oxoisovalerate dehydrogenase E1 component subunit alpha: pdhA, G127AT_07930; 2-oxoisovalerate dehydrogenase E1 component subunit beta: G127AT_00110, G127AT_02060, G127AT_07935.
  Enzyme N6-(S-propyldihydrolipoyl)lysine => Enzyme N6-(dihydrolipoyl)lysine + Propanoyl-CoA. Propanoyl-CoA + Enzyme N6-(dihydrolipoyl)lysine <=> CoA + Enzyme N6-(S-propyldihydrolipoyl)lysine (R10998, EC 2.3.1.168). Catalysed by 2-oxoisovalerate dehydrogenase E2 component (dihydrolipoyl transacylase): G127AT_00105, G127AT_02055.
  Enzyme N6-(dihydrolipoyl)lysine => Enzyme N6-(lipoyl)lysine. Enzyme N6-(dihydrolipoyl)lysine + NAD+ <=> Enzyme N6-(lipoyl)lysine + NADH + H+ (R07618, EC 1.8.1.4). Catalysed by dihydrolipoyl dehydrogenase: lpdA (G127AT_00610), lpdA (G127AT_06475).
  Propanoate <=> Propanoyl phosphate. ATP + Propanoate <=> ADP + Propanoyl phosphate (R01353, EC 2.7.2.1). Catalysed by acetate kinase: G127AT_11260.
  beta-Alanine <=> 3-Oxopropanoate. beta-Alanine + 2-Oxoglutarate <=> 3-Oxopropanoate + L-Glutamate (R00908, EC 2.6.1.19). Catalysed by 4-aminobutyrate aminotransferase / (S)-3-amino-2-methylpropionate transaminase / 5-aminovalerate transaminase: gabT (G127AT_02555), G127AT_03710.
  Acetyl-CoA => Malonyl-CoA. ATP + Acetyl-CoA + HCO3- <=> ADP + Orthophosphate + Malonyl-CoA (R00742, EC 6.4.1.2). Catalysed by acetyl-CoA/propionyl-CoA/long-chain acyl-CoA carboxylase, biotin carboxylase, biotin carboxyl carrier protein: G127AT_03515, G127AT_13950.
  (S)-Methylmalonate semialdehyde => Propanoyl-CoA. (S)-Methylmalonate semialdehyde + CoA + NAD+ <=> Propanoyl-CoA + CO2 + NADH + H+ (R00935, EC 1.2.1.27). Catalysed by malonate-semialdehyde dehydrogenase (acetylating) / methylmalonate-semialdehyde dehydrogenase: G127AT_07145.
  Succinate <=> Succinyl-CoA. ATP + Succinate + CoA <=> ADP + Orthophosphate + Succinyl-CoA (R00405, EC 6.2.1.5). Catalysed by succinyl-CoA synthetase alpha subunit: sucD (G127AT_11410); succinyl-CoA synthetase beta subunit: sucC (G127AT_11405).

Modules complete in this genome
  Methylcitrate cycle (M00982)
